EMBL GEMs Devosia enhydra ATCC 23634: Murein Recycling
Organism: Devosia enhydra ATCC 23634
19 reactions and 22 genes.
The model file names no subsystems; reactions are grouped by the subsystem or pathway that their identifiers have in BiGG, VMH, KEGG or MetaCyc, so a group may be only a fragment of its pathway.

reaction | equation | compartment | EC | gene rule | PMID
MDDEP3pp: Murein D,D-endopeptidase (murein5px4p) (periplasm) | H2O + Two disacharide linked murein units, pentapeptide crosslinked tetrapeptide (A2pm->D-ala) (middle of chain) -> Two linked disacharide pentapeptide and tetrapeptide murein units (uncrosslinked, middle of chain) | periplasm | - | WP_084603513.1 | -
MDDEP4pp: Murein D,D-endopeptidase (murein4px4px4p) (periplasm) | H2O + Three disacharide linked murein units (tetrapeptide crosslinked tetrapeptide (A2pm->D-ala) & tetrapeptide corsslinked tetrapeptide (A2pm->D-ala)) (middle of chain) -> Three disacharide linked murein units (tetrapeptide crosslinked tetrapeptide (A2pm->D-ala), one uncrosslinked tetrapaptide) (middle of chain) | periplasm | - | WP_084603513.1 | -
MLTGY4pp: Murein lytic transglycosylase (murein4px4p4p) (periplasm) | Three disacharide linked murein units (tetrapeptide crosslinked tetrapeptide (A2pm->D-ala), one uncrosslinked tetrapaptide) (middle of chain) -> N-Acetyl-D-glucosamine(anhydrous)N-Acetylmuramyl-tetrapeptide + Two disacharide linked murein units, tetrapeptide corsslinked tetrapeptide (A2pm->D-ala) (middle of chain) | periplasm | - | WP_072338749.1 or WP_072346933.1 or WP_084603711.1 | -
AGM4PApp: N-Acetyl-D-glucosamine(anhydrous)N-Acetylmuramyl-tetrapeptide amidase (periplasm) | N-Acetyl-D-glucosamine(anhydrous)N-Acetylmuramyl-tetrapeptide + H2O -> L-alanine-D-glutamate-meso-2,6-diaminoheptanedioate-D-alanine + N-Acetyl-D-glucosamine(anhydrous)N-Acetylmuramic acid | periplasm | - | WP_084603273.1 | -
4PEPTabcpp: Tetrapeptide (LalaDgluMdapDala) transport via ABC system (periplasm) | ATP [cytosol] + H2O [cytosol] + L-alanine-D-glutamate-meso-2,6-diaminoheptanedioate-D-alanine [periplasm] -> L-alanine-D-glutamate-meso-2,6-diaminoheptanedioate-D-alanine [cytosol] + ADP [cytosol] + H+ [cytosol] + Phosphate [cytosol] | several | - | (WP_072338401.1 and WP_072338481.1 and WP_072342399.1 and WP_072344189.1 and WP_072346598.1) or (WP_072338401.1 and WP_072343743.1 and WP_072343794.1 and WP_072344189.1 and WP_072346598.1) or (WP_072338481.1 and WP_072342399.1 and WP_072343860.1 and WP_072344189.1 and WP_072346598.1) or (WP_072338481.1 and WP_072343743.1 and WP_072343860.1 and WP_072344189.1 and WP_072346598.1) or (WP_072342399.1 and WP_072343794.1 and WP_072343860.1 and WP_072344189.1 and WP_072346598.1) or (WP_072343743.1 and WP_072343794.1 and WP_072343860.1 and WP_072344189.1 and WP_072346598.1) | -
4PCP: Tetrapeptide L,D-carboxypeptidase | L-alanine-D-glutamate-meso-2,6-diaminoheptanedioate-D-alanine + H2O -> L-alanine-D-glutamate-meso-2,6-diaminoheptanedioate + D-Alanine | cytosol | - | - | -
LADGMDH: L-alanyl-gamma-D-glutamyl-meso-diaminopimelate hydrolase | L-alanine-D-glutamate-meso-2,6-diaminoheptanedioate + H2O -> Meso-2,6-Diaminoheptanedioate + L-alanine-D-glutamate | cytosol | - | - | -
ALAGLUE: L-alanyl-gamma-glutamate epimerase | L-alanine-D-glutamate <-> L-alanine-L-glutamate | cytosol | 5.1.1.20 | WP_072339341.1 | -
LALGP: L-alanyl-gamma-L-glutamate peptidase | L-alanine-L-glutamate + H2O -> L-Alanine + L-Glutamate | cytosol | 3.4.13.18 | - | -
AGMt2pp: GlcNAc-anhMurNAc transport in via proton symport (periplasm) | N-Acetyl-D-glucosamine(anhydrous)N-Acetylmuramic acid [periplasm] + H+ [periplasm] -> N-Acetyl-D-glucosamine(anhydrous)N-Acetylmuramic acid [cytosol] + H+ [cytosol] | several | - | - | -
AGMH: N-Acetyl-D-glucosamine(anhydrous)N-Acetylmuramyl beta -1,4-N-acetylglucosaminidase | N-Acetyl-D-glucosamine(anhydrous)N-Acetylmuramic acid + H2O -> N-Acetyl-D-glucosamine + 1,6-anhydrous-N-Acetylmuramate | cytosol | - | WP_072343804.1 or WP_084603275.1 | -
ACGAMK: N-acetylglucosamine kinase | N-Acetyl-D-glucosamine + ATP -> N-Acetyl-D-glucosamine 6-phosphate + ADP + H+ | cytosol | 2.7.1.59 | - | -
ANHMK: 1,6-anhydrous-N-Acetylmuramate kinase | 1,6-anhydrous-N-Acetylmuramate + ATP + H2O -> N-acetylmuramate 6-phosphate + ADP + H+ | cytosol | - | WP_072339332.1 | -
MDDEP1pp: Murein D,D-endopeptidase (murein4px4p) (periplasm) | H2O + Two disacharide linked murein units, tetrapeptide corsslinked tetrapeptide (A2pm->D-ala) (middle of chain) -> Two linked disacharide tetrapeptide murein units (uncrosslinked, middle of chain) | periplasm | - | WP_084603513.1 | -
MLTGY1pp: Murein lytic transglycosylase (murein4p4p) (periplasm) | Two linked disacharide tetrapeptide murein units (uncrosslinked, middle of chain) -> 2 N-Acetyl-D-glucosamine(anhydrous)N-Acetylmuramyl-tetrapeptide | periplasm | - | WP_072338749.1 or WP_072346933.1 or WP_084603711.1 | -
MLDEP2pp: Murein L,D-endopeptidase (murein5px3p) (periplasm) | H2O + Two disacharide linked murein units, pentapeptide corsslinked tripeptide (A2pm->A2pm) (middle of chain) -> Two linked disacharide pentapeptide and tripeptide murein units (uncrosslinked, middle of chain) | periplasm | - | WP_072339903.1 or WP_072344383.1 or WP_072345471.1 or WP_084603253.1 or WP_084603454.1 | -
MLTGY2pp: Murein lytic transglycosylase (murein4p3p) (periplasm) | Two linked disacharide tetrapeptide and tripeptide murein units (uncrosslinked, middle of chain) -> N-Acetyl-D-glucosamine(anhydrous)N-Acetylmuramyl-tripeptide + N-Acetyl-D-glucosamine(anhydrous)N-Acetylmuramyl-tetrapeptide | periplasm | - | WP_072338749.1 or WP_072346933.1 or WP_084603711.1 | -
AGM3PApp: N-Acetyl-D-glucosamine(anhydrous)N-Acetylmuramyl-tripeptide amidase (periplasm) | N-Acetyl-D-glucosamine(anhydrous)N-Acetylmuramyl-tripeptide + H2O -> L-alanine-D-glutamate-meso-2,6-diaminoheptanedioate + N-Acetyl-D-glucosamine(anhydrous)N-Acetylmuramic acid | periplasm | - | WP_084603273.1 | -
MLTGY3pp: Murein lytic transglycosylase (murein3p3p) (periplasm) | Two linked disacharide tripeptide murein units (uncrosslinked, middle of chain) -> 2 N-Acetyl-D-glucosamine(anhydrous)N-Acetylmuramyl-tripeptide | periplasm | - | WP_072338749.1 or WP_072346933.1 or WP_084603711.1 | -

Genes: WP_072338401.1, WP_072338481.1, WP_072342399.1, WP_072344189.1, WP_072346598.1, WP_072343743.1, WP_072343794.1, WP_072343860.1, WP_084603273.1, WP_072343804.1, WP_084603275.1, WP_072339341.1, WP_072339332.1, WP_084603513.1, WP_072339903.1, WP_072344383.1, WP_072345471.1, WP_084603253.1, WP_084603454.1, WP_072338749.1, WP_072346933.1, WP_084603711.1